# Starch and sucrose metabolism - Sellimonas intestinalis
KEGG pathway sint00500
Organism: Sellimonas intestinalis (Prokaryotes > Bacteria > Clostridia > Sellimonas)
Derived from the reference map by orthology, which does not show that the pathway is active here.
Class: Metabolism > Carbohydrate metabolism

Glycogen biosynthesis, glucose-1P => glycogen/starch (module M00854, complete in this genome)
Step 1: D-Glucose 1-phosphate => UDP-glucose. Reaction R00289. No gene is listed for this step.
Step 2: UDP-glucose => Amylose. Reaction R00292. No gene is listed for this step.
Step 3: From the substrate of step 1: D-Glucose 1-phosphate => ADP-glucose. ATP + D-Glucose 1-phosphate <=> Diphosphate + ADP-glucose (R00948, EC 2.7.7.27). Catalysed by glucose-1-phosphate adenylyltransferase: glgD (K5I26_02835), K5I26_02840, glgD (K5I26_05510), K5I26_05515.
Step 4: ADP-glucose => Amylose. ADP-glucose + Amylose <=> ADP + Amylose (R02421, EC 2.4.1.21). Catalysed by starch synthase: glgA (K5I26_13345).
Step 5: Amylose <=> Starch (R02110, EC 2.4.1.18). Catalysed by 1,4-alpha-glucan branching enzyme: glgB (K5I26_02985).

Glycogen degradation, glycogen => glucose-6P (module M00855, complete in this genome)
Step 1: Starch => D-Glucose 1-phosphate. Starch + Orthophosphate <=> Amylose + D-Glucose 1-phosphate (R02111, EC 2.4.1.1). Catalysed by glycogen phosphorylase: K5I26_03750, glgP (K5I26_14685); 4-alpha-glucanotransferase: malQ (K5I26_14680); pullulanase: pulA (K5I26_14695).
Step 2: D-Glucose 1-phosphate <=> D-Glucose 6-phosphate (R08639, EC 5.4.2.2). Catalysed by phosphoglucomutase: K5I26_02805.

Further reactions
  Starch => Maltodextrin. Starch + n H2O <=> (n+1) Maltodextrin (R11261, EC 3.2.1.68). Catalysed by isoamylase: glgX (K5I26_10110), K5I26_11375.
  D-Glucose => D-Glucose 6-phosphate. ATP + D-Glucose <=> ADP + D-Glucose 6-phosphate (R00299, EC 2.7.1.2). Catalysed by glucokinase: K5I26_07705.
  beta-D-Glucose 1-phosphate <=> D-Glucose 6-phosphate (R11310, EC 5.4.2.6). Catalysed by beta-phosphoglucomutase: pgmB (K5I26_05855).
  D-Glucose 6-phosphate <=> D-Fructose 6-phosphate (R00771, EC 5.3.1.9). Catalysed by glucose-6-phosphate isomerase: K5I26_03115.
  alpha,alpha'-Trehalose 6-phosphate => D-Glucose + D-Glucose 6-phosphate. H2O + alpha,alpha'-Trehalose 6-phosphate <=> D-Glucose + D-Glucose 6-phosphate (R00837, EC 3.2.1.93). Catalysed by trehalose-6-phosphate hydrolase: treC (K5I26_06495).
  alpha,alpha-Trehalose => alpha,alpha'-Trehalose 6-phosphate. alpha,alpha-Trehalose + Protein N(pi)-phospho-L-histidine <=> alpha,alpha'-Trehalose 6-phosphate + Protein histidine (R02780, EC 2.7.1.201). Catalysed by trehalose PTS system EIIBC or EIIBCA component: treP (K5I26_06490).
  Cellobiose => 6-Phospho-beta-D-glucosyl-(1,4)-D-glucose. Protein N(pi)-phospho-L-histidine + Cellobiose <=> Protein histidine + 6-Phospho-beta-D-glucosyl-(1,4)-D-glucose (R11172, EC 2.7.1.205). Catalysed by cellobiose PTS system EIIA component: K5I26_14865; cellobiose PTS system EIIB component: K5I26_14875; cellobiose PTS system EIIC component: K5I26_14870.
  6-Phospho-beta-D-glucosyl-(1,4)-D-glucose => D-Glucose 6-phosphate + D-Glucose. 6-Phospho-beta-D-glucosyl-(1,4)-D-glucose + H2O <=> D-Glucose + D-Glucose 6-phosphate (R00839, EC 3.2.1.86). Catalysed by 6-phospho-beta-glucosidase: K5I26_14880.
  Starch <=> Dextrin + Maltose (R02112, EC 3.2.1.133). Catalysed by cyclomaltodextrinase / maltogenic alpha-amylase / neopullulanase: K5I26_14675.
  Maltose => D-Glucose. Maltose + H2O <=> 2 D-Glucose (R00028, EC 3.2.1.20). Catalysed by alpha-glucosidase: K5I26_00990, K5I26_02755.
  Maltose => D-Glucose + Amylose. Amylose + n D-Glucose <=> n Maltose (R05196, EC 2.4.1.25). Catalysed by 4-alpha-glucanotransferase: malQ.
  Cyclomaltodextrin => Maltodextrin. Cyclomaltodextrin + H2O <=> Maltodextrin (R03122, EC 3.2.1.54). Catalysed by cyclomaltodextrinase / maltogenic alpha-amylase / neopullulanase: K5I26_14675.
  Maltodextrin => Maltose. Maltodextrin + H2O <=> Maltose (R11262, EC 3.2.1.133). Catalysed by cyclomaltodextrinase / maltogenic alpha-amylase / neopullulanase: K5I26_14675.
  Sucrose => D-Glucose + D-Fructose. Sucrose + H2O <=> D-Fructose + D-Glucose (R00801, EC 3.2.1.20, 3.2.1.26). Catalysed by alpha-glucosidase: K5I26_00990, K5I26_02755; beta-fructofuranosidase: K5I26_05185, K5I26_10955.
  D-Fructose => D-Fructose 6-phosphate. ATP + D-Fructose <=> ADP + D-Fructose 6-phosphate (R00760, EC 2.7.1.4). Catalysed by fructokinase: K5I26_10565.
  Sucrose 6-phosphate => D-Fructose + D-Glucose 6-phosphate. Sucrose 6-phosphate + H2O <=> D-Fructose + D-Glucose 6-phosphate (R03921, EC 3.2.1.26). Catalysed by beta-fructofuranosidase: K5I26_05185, K5I26_10955.
  Sucrose => D-Fructose + Amylose. Sucrose + Amylose <=> D-Fructose + Amylose (R01823, EC 2.4.1.4). Catalysed by amylosucrase: K5I26_06925.

Modules complete in this genome
  Glycogen degradation, glycogen => glucose-6P (M00855)
  Glycogen biosynthesis, glucose-1P => glycogen/starch (M00854)
